A KEGG organism pathway
Organism: Oligella ureolytica (Prokaryotes > Bacteria > Betaproteobacteria > Oligella)
Projected from a reference pathway through KEGG orthologs, so not all of it need apply to this organism.

Genes:
  secY (I6G29_08295): preprotein translocase subunit SecY [K03076]
  secE (I6G29_07100): preprotein translocase subunit SecE [K03073]
  secG (I6G29_03100): preprotein translocase subunit SecG [K03075]
  secD (I6G29_10640): protein translocase subunit SecD [K03072]
  secF (I6G29_10635): protein translocase subunit SecF [K03074]
  yajC (I6G29_10645): preprotein translocase subunit YajC [K03210]
  yidC (I6G29_07220): membrane protein insertase YidC [K03217]
  secA (I6G29_10200): preprotein translocase subunit SecA [K03070; EC 7.4.2.8]
  secB (I6G29_09395): protein-export chaperone SecB [K03071]
  ffh (I6G29_05600): signal recognition particle protein [K03106; EC 3.6.5.4]
  ffs (I6G29_03485): signal recognition particle sRNA small type [K01983]
  ftsY (I6G29_04455): signal recognition particle-docking protein FtsY [K03110]
  I6G29_09055: ArsA family ATPase [K01551; EC 7.3.2.7, 7.3.-.-]
  tatA (I6G29_05975): Sec-independent protein translocase subunit TatA [K03116]
  tatC (I6G29_05965): twin-arginine translocase subunit TatC [K03118]
  lepB (I6G29_10900): signal peptidase I [K03100; EC 3.4.21.89]
  I6G29_02285: lipoprotein signal peptidase [K03101; EC 3.4.23.36]

Name of this pathway: Protein export - Oligella ureolytica
KEGG pathway oue03060
Class: Genetic Information Processing > Folding, sorting and degradation
